Organism: Ostreococcus lucimarinus
Source: MapMan bin assignment (Mercator4 X4, Ensembl Plants 39)

Genes assigned to this bin (1):
- OSTLU_34929 (predicted protein)

MapMan bin: RNA biosynthesis > RNA polymerase II-dependent transcription > pre-initiation complex > TATA box-binding protein (TBP) regulation > NC2 regulator complex > alpha component
Identifier: 15.3.2.7.1.1
Parent bin: RNA biosynthesis > RNA polymerase II-dependent transcription > pre-initiation complex > TATA box-binding protein (TBP) regulation > NC2 regulator complex
